Path2Models BMID000000141254: Drug metabolism - cytochrome P450
Organism: Gallus gallus
47 reactions and 34 genes.
The model assigns no subsystems; reactions are grouped by the KEGG pathway of their KEGG reaction, so a group may be only a fragment of its pathway. Arrows are two-way because the pipeline did not curate directions.

- Hydroxytamoxifen <=> Endoxifen in the intracellular. R08269 (EC 1.14.14.1), encoded by CYP3A5 or CYP3A4. KEGG R08269.
- H2O + NADP(+) + Endoxifen <=> H(+) + dioxygen + NADPH + N-Desmethyltamoxifen in the intracellular. R08270 (EC 1.14.14.1), encoded by CYP2D6. KEGG R08270.
- H2O + NADP(+) + alpha-Hydroxy-N-desmethyltamoxifen <=> H(+) + dioxygen + NADPH + N-Desmethyltamoxifen in the intracellular. R08274 (EC 1.14.14.1), encoded by CYP3A5 or CYP3A4. KEGG R08274.
- tamoxifen <=> N-Desmethyltamoxifen in the intracellular. R08268 (EC 1.14.14.1), encoded by CYP3A5 or CYP3A4. KEGG R08268.
- N-Desmethyltamoxifen <=> N,N-Didesmethyltamoxifen in the intracellular. R08272 (EC 1.14.14.1), encoded by CYP3A5 or CYP3A4. KEGG R08272.
- H(+) + H2O + tamoxifen N-oxide + NADP(+) <=> H(+) + tamoxifen + dioxygen + NADPH in the intracellular. tamoxifen,NADPH:oxygen oxidoreductase (N-oxide-forming) (EC 1.14.13.8), encoded by LOC100857694 or DM5L or FMO3 or FMO4. KEGG R08266.
- H2O + NADP(+) + alpha-Hydroxytamoxifen <=> H(+) + tamoxifen + dioxygen + NADPH in the intracellular. R08271 (EC 1.14.14.1), encoded by CYP3A5 or CYP3A4. KEGG R08271.
- H2O + NADP(+) + Hydroxytamoxifen <=> H(+) + tamoxifen + dioxygen + NADPH in the intracellular. R08267 (EC 1.14.14.1), encoded by CYP2D6. KEGG R08267.
- H2O + NADP(+) + 3-Hydroxylidocaine <=> H(+) + dioxygen + NADPH + Lidocaine in the intracellular. R08294 (EC 1.14.14.1), encoded by CYP3A5 or CYP3A4. KEGG R08294.
- Lidocaine <=> Monoethylglycinexylidide in the intracellular. R08293 (EC 1.14.14.1), encoded by CYP3A5 or CYP3A4. KEGG R08293.
- H2O + NADP(+) + 4-Hydroxyifosfamide <=> H(+) + dioxygen + ifosfamide + NADPH in the intracellular. R08285 (EC 1.14.14.1), encoded by CYP3A5 or CYP3A4 or CYP2C18 or CYP2C23b. KEGG R08285.
- chloroacetaldehyde + Dechloroethylcyclophosphamide <=> ifosfamide in the intracellular. R08286 (EC 1.14.14.1), encoded by CYP3A5 or CYP3A4. KEGG R08286.
- chloroacetaldehyde + 2-Dechloroethylifosfamide <=> ifosfamide in the intracellular. R08287 (EC 1.14.14.1), encoded by CYP3A5 or CYP3A4. KEGG R08287.
- H2O + 4-hydroxycyclophosphamide + NADP(+) <=> H(+) + cyclophosphamide + dioxygen + NADPH in the intracellular. R08275 (EC 1.14.14.1), encoded by CYP3A5 or CYP3A4 or CYP2C18 or CYP2C23b. KEGG R08275.
- chloroacetaldehyde + Dechloroethylcyclophosphamide <=> cyclophosphamide in the intracellular. R08276 (EC 1.14.14.1), encoded by CYP3A5 or CYP3A4. KEGG R08276.
- codeine(1+) + a reduced flavoprotein + dioxygen <=> morphine(1+) + H2O + an oxidized flavoprotein + formaldehyde in the intracellular. R03697 (EC 1.14.14.1), encoded by CYP2D6. KEGG R03697.
- H(+) + UDP + Morphine-3-glucuronide <=> morphine(1+) + UDP-alpha-D-glucuronate(3-) in the intracellular. R08262 (EC 2.4.1.17), encoded by UGT1A1 or UGT2A1 or UGT1A1. KEGG R08262.
- H(+) + UDP + Morphine-6-glucuronide <=> morphine(1+) + UDP-alpha-D-glucuronate(3-) in the intracellular. R08263 (EC 2.4.1.17), encoded by UGT1A1 or UGT2A1 or UGT1A1. KEGG R08263.
- H(+) + Codeine-6-glucuronide + UDP <=> codeine(1+) + UDP-alpha-D-glucuronate(3-) in the intracellular. R08261 (EC 2.4.1.17), encoded by UGT1A1 or UGT2A1 or UGT1A1. KEGG R08261.
- H2O + an oxidized flavoprotein + formaldehyde + Norcodeine <=> codeine(1+) + a reduced flavoprotein + dioxygen in the intracellular. R08264 (EC 1.14.14.1), encoded by CYP3A5 or CYP3A4. KEGG R08264.
- H2O + NADP(+) + 4-OH-VPA <=> H(+) + valproate + dioxygen + NADPH in the intracellular. R08325 (EC 1.14.14.1), encoded by CYP2C18 or CYP2C23b. KEGG R08325.
- valproate <=> 4-Ene-VPA in the intracellular. R08324 (EC 1.14.14.1), encoded by CYP2C18 or CYP2C23b. KEGG R08324.
- H2O + NADP(+) + 5-OH-VPA <=> H(+) + valproate + dioxygen + NADPH in the intracellular. R08326 (EC 1.14.14.1), encoded by CYP2C18 or CYP2C23b. KEGG R08326.
- H2O + NADP(+) + Carbamazepine-10,11-epoxide <=> H(+) + dioxygen + carbamazepine + NADPH in the intracellular. R08312 (EC 1.14.14.1), encoded by CYP3A5 or CYP3A4 or CYP2C18 or CYP2C23b. KEGG R08312.
- H2O + NADP(+) + 3-Hydroxycarbamazepine <=> H(+) + dioxygen + carbamazepine + NADPH in the intracellular. R08313 (EC 1.14.14.1), encoded by CYP3A5 or CYP3A4. KEGG R08313.
- H2O + dioxygen + Citalopram <=> hydrogen peroxide + Citalopram aldehyde + dimethylaminium in the intracellular. Citalopram:oxygen oxidoreductase(deaminating)(flavin-containing) (EC 1.4.3.4), encoded by MAOB or MAOA. KEGG R08346.
- H2O + dioxygen + Demethylcitalopram <=> hydrogen peroxide + methylammonium + Citalopram aldehyde in the intracellular. Demethylcitalopram:oxygen oxidoreductase(deaminating)(flavin-containing) (EC 1.4.3.4), encoded by MAOB or MAOA. KEGG R08347.
- H2O + dioxygen + Didemethylcitalopram <=> NH4(+) + hydrogen peroxide + Citalopram aldehyde in the intracellular. didemethylcitalopram:oxygen oxidoreductase(deaminating)(flavin-containing) (EC 1.4.3.4), encoded by MAOB or MAOA. KEGG R08348.
- H2O + Citalopram aldehyde + dioxygen <=> H(+) + hydrogen peroxide + Citalopram propionic acid in the intracellular. citalopram aldehyde:oxygen oxidoreductase (EC 1.2.3.1), encoded by AOX1 or AOX2. KEGG R08349.
- H(+) + dioxygen + felbamate + NADPH <=> p-Hydroxyfelbamate + H2O + NADP(+) in the intracellular. R08303 (EC 1.14.14.1), encoded by CYP3A5 or CYP3A4. KEGG R08303.
- H2O + Aldophosphamide + NADP(+) <=> H(+) + H(+) + NADPH + Carboxyphosphamide in the intracellular. carboxyphosphamide:NADP+ oxidoreductase (EC 1.2.1.5), encoded by ALDH1A3 or ALDH3B1 or ALDH3B2. KEGG R08283.
- H2O + Aldophosphamide + NAD(+) <=> H(+) + H(+) + NADH(2-) + Carboxyphosphamide in the intracellular. carboxyphosphamide:NAD+ oxidoreductase (EC 1.2.1.5), encoded by ALDH1A3 or ALDH3B1 or ALDH3B2. KEGG R08282.
- H(+) + NADH(2-) + Aldophosphamide <=> Alcophosphamide + NAD(+) in the intracellular. alcophosphamide:NAD+ oxidoreductase (EC 1.1.1.1), encoded by ADH6 or ADH4 or ADH1C. KEGG R08281.
- H(+) + NADH(2-) + 3-Carbamoyl-2-phenylpropionaldehyde <=> 2-Phenyl-1,3-propanediol monocarbamate + NAD(+) in the intracellular. 2-phenyl-1,3-propanediol monocarbamate:NAD+ oxidoreductase (EC 1.1.1.1), encoded by ADH6 or ADH4 or ADH1C. KEGG R08306.
- H(+) + NADH(2-) + 5-Phenyl-1,3-oxazinane-2,4-dione <=> 4-Hydroxy-5-phenyltetrahydro-1,3-oxazin-2-one + NAD(+) in the intracellular. 4-hydroxy-5-phenyltetrahydro-1,3-oxazin-2-one:NAD+ oxidoreductase (EC 1.1.1.1), encoded by ADH6 or ADH4 or ADH1C. KEGG R08310.
- H2O + 3-Carbamoyl-2-phenylpropionaldehyde + NAD(+) <=> H(+) + H(+) + NADH(2-) + 3-Carbamoyl-2-phenylpropionic acid in the intracellular. 3-carbamoyl-2-phenylpropionaldehyde:NAD+ oxidoreductase (EC 1.2.1.5), encoded by ALDH1A3 or ALDH3B1 or ALDH3B2. KEGG R08307.
- H2O + NADP(+) + 2-Hydroxyfelbamate <=> H(+) + dioxygen + felbamate + NADPH in the intracellular. R08304 (EC 1.14.14.1), encoded by CYP3A5 or CYP3A4. KEGG R08304.
- 4-hydroxycyclophosphamide <=> 4-Ketocyclophosphamide in the intracellular. R08277 (EC 1.14.14.1), encoded by CYP3A5 or CYP3A4. KEGG R08277.
- H2O + 4-Glutathionyl cyclophosphamide <=> Aldophosphamide + glutathione in the intracellular. 4-glutathionyl cyclophosphamide hydrolase (EC 2.5.1.18), encoded by LOC100859645 or GSTA4 or GSTM2 or GSTT1 or LOC396380 or GSTA2 or GSTA3 or MGST1 or GSTK1 or GSTO2 or MGST3 or GSTT1L or MGST2. KEGG R08280.
- 2-Ethylidene-1,5-dimethyl-3,3-diphenylpyrrolidine <=> Methadone in the intracellular. R08339 (EC 1.14.14.1), encoded by CYP3A5 or CYP3A4. KEGG R08339.
- LAAM <=> nor-LAAM in the intracellular. R08341 (EC 1.14.14.1), encoded by CYP3A5 or CYP3A4. KEGG R08341.
- nor-LAAM <=> dinor-LAAM in the intracellular. R08342 (EC 1.14.14.1), encoded by CYP3A5 or CYP3A4. KEGG R08342.
- 2-Hydroxycarbamazepine <=> 2-Hydroxyiminostilbene in the intracellular. R08318 (EC 1.14.14.1), encoded by CYP3A5 or CYP3A4. KEGG R08318.
- 2-Ethylidene-1,5-dimethyl-3,3-diphenylpyrrolidine <=> 2-Ethyl-5-methyl-3,3-diphenyl-1-pyrroline in the intracellular. R08340 (EC 1.14.14.1), encoded by CYP3A5 or CYP3A4. KEGG R08340.
- Citalopram N-oxide <=> Citalopram in the intracellular. R08344 (EC 1.14.14.1), encoded by CYP2D6. KEGG R08344.
- Citalopram <=> Demethylcitalopram in the intracellular. R08343 (EC 1.14.14.1), encoded by CYP3A5 or CYP3A4 or CYP2C18 or CYP2C23b or CYP2D6. KEGG R08343.
- Demethylcitalopram <=> Didemethylcitalopram in the intracellular. R08345 (EC 1.14.14.1), encoded by CYP2D6. KEGG R08345.

Genes: ALDH1A3, ALDH3B1, ALDH3B2, LOC100857694, DM5L, FMO3, FMO4, CYP3A5, CYP3A4, CYP2D6, CYP2C18, CYP2C23b, LOC100859645, GSTA4, GSTM2, GSTT1, LOC396380, GSTA2, GSTA3, MGST1, GSTK1, GSTO2, MGST3, GSTT1L, MGST2, ADH6, ADH4, ADH1C, UGT1A1, UGT2A1, MAOB, MAOA, AOX1, AOX2